# Graft-versus-host disease - Cricetulus griseus (Chinese hamster)
KEGG pathway cge05332
Organism: Cricetulus griseus (Chinese hamster) (Eukaryotes > Animals > Mammals > Rodents)
Projected from a reference pathway through KEGG orthologs, so not all of it need apply to this organism.
Class: Human Diseases > Immune disease

Graft-versus-host disease (GVHD) is a lethal complication of allogeneic hematopoietic stem cell transplantation (HSCT) where immunocompetent donor T cells attack the genetically disparate host cells. GVHD pathophysiology can be summerized in a three-step process. Step 1 involves the development of an inflammatory milieu resulting from damage in the host tissues induced by the preparative chemotherapy or radiotherapy regimen. Damaged tissues secrete inflammatory cytokines, including interleukin 1 (IL-1), and tumor necrosis factor (TNF-alpha ). During step 2, antigen-presenting cells (APCs) trigger the activation of donor-derived T cells, which induce further T-cell expansion, induce cytotoxic T lymphocytes (CTL) and natural killer (NK) cells responses and prime additional mononuclear phagocytes to produce TNF-alpha and IL-1. Also, nitric oxide (NO) is produced by activated macrophages, and it may contribute to the tissue damage seen during step 3. During step 3, the effector phase, activated CTL and NK cells mediate cytotoxicity against target host cells through Fas-Fas ligand interactions and perforin-granzyme B.

[Interactions and regulation (reference wiring, genes placed by orthology)]
* Key: -> activation, -| inhibition, => induced expression, =| repressed expression, --- binding, -+- dissociation, ..> indirect effect, -/- lost interaction, ... state change.
* Faslg -> Fas
* 100689010 [MHC1] group (100689010 [MHC1], 100689011 [MHC1], 103162117 [MHC1], 100751667 [MHC1], 100771128 [MHC1], 100751953 [MHC1], 113832472 [MHC1], 113832473 [MHC1], 100772658 [MHC1], 100772949 [MHC1], 100757234 [MHC1], 100757524 [MHC1], 100758961 [MHC1], 100758095 [MHC1], 100753528 [MHC1], 100762763 [MHC1], 100762478 [MHC1], 100757615 [MHC1], 100759246 [MHC1], 100751378 [MHC1], 100689009 [MHC1], 100689008 [MHC1], 103158895 [MHC1], 100761901 [MHC1], 113831254 [MHC1], 100773242 [MHC1], 118237718 [MHC1]) -> 100757609 [TRBV]
* Cd80/Cd86 -> Cd28
* 100750512 [MHC2] group (100750512 [MHC2], 100759913 [MHC2], 100760208 [MHC2], 100759342 [MHC2], 100760794 [MHC2], 103161518 [MHC2], 100761373 [MHC2], 100752328 [MHC2], 100761951 [MHC2], 100766775 [MHC2], 100767068 [MHC2], 100762240 [MHC2], 100767639 [MHC2], 100774703 [MHC2], 100761082 [MHC2]) -> 100757609 [TRBV]
* 100689010 [MHC1] group -/- 107979912 [KIR3DL]/100773640 [KLRD1]

[Genes]
* Il6 (100689186): interleukin-6 [K05405]
* Il1a (100769260): interleukin-1 alpha [K04383]
* Il1b (100775079): interleukin-1 beta [K04519]
* Tnf (100764780): tumor necrosis factor isoform X1 [K03156]
* 100750512: H-2 class II histocompatibility antigen, E-S beta chain isoform X2 [K06752]
* 100759913: RLA class II histocompatibility antigen, DP alpha-1 chain [K06752]
* 100760208: HLA class II histocompatibility antigen, DO alpha chain [K06752]
* 100759342: HLA class II histocompatibility antigen, DP beta 1 chain [K06752]
* 100760794: class II histocompatibility antigen, M alpha chain [K06752]
* 103161518: HLA class II histocompatibility antigen, DO beta chain [K06752]
* 100761373: rano class II histocompatibility antigen, A beta chain isoform X2 [K06752]
* 100752328: H-2 class II histocompatibility antigen, I-E alpha chain [K06752]
* 100761951: LOW QUALITY PROTEIN: H-2 class II histocompatibility antigen, I-E beta chain-like [K06752]
* 100766775: LOW QUALITY PROTEIN: H-2 class II histocompatibility antigen, E-S beta chain-like isoform X2 [K06752]
* 100767068: H-2 class II histocompatibility antigen, E-D beta chain [K06752]
* 100762240: H-2 class II histocompatibility antigen, E-D beta chain-like isoform X2 [K06752]
* 100767639: H-2 class II histocompatibility antigen, E-U alpha chain isoform X2 [K06752]
* 100774703: LOW QUALITY PROTEIN: H-2 class II histocompatibility antigen, E-S beta chain [K06752]
* 100761082: class II histocompatibility antigen, M beta 1 chain [K06752]
* 100757609: T-cell receptor beta-2 chain C region [K10785]
* Cd80 (100760030): T-lymphocyte activation antigen CD80 [K05412]
* Cd86 (100769382): T-lymphocyte activation antigen CD86 isoform X2 [K05413]
* Cd28 (100769830): T-cell-specific surface glycoprotein CD28 [K06470]
* Il2 (100755773): interleukin-2 [K05429]
* 100689010: MHC class I antigen Hm1-C2 precursor [K06751]
* 100689011: MHC class I antigen Hm1-C3 precursor [K06751]
* 103162117: H-2 class I histocompatibility antigen, K-D alpha chain [K06751]
* 100751667: saoe class I histocompatibility antigen, A alpha chain-like [K06751]
* 100771128: class I histocompatibility antigen, Gogo-B*0102 alpha chain-like isoform X2 [K06751]
* 100751953: class I histocompatibility antigen, Gogo-B*0102 alpha chain-like [K06751]
* 113832472: class I histocompatibility antigen, Gogo-A*0101 alpha chain-like [K06751]
* 113832473: HLA class I histocompatibility antigen, alpha chain F-like [K06751]
* 100772658: HLA class I histocompatibility antigen, alpha chain F [K06751]
* 100772949: saoe class I histocompatibility antigen, A alpha chain isoform X2 [K06751]
* 100757234: H-2 class I histocompatibility antigen, alpha chain [K06751]
* 100757524: popy Class I histocompatibility antigen, A-1 alpha chain-like isoform X2 [K06751]
* 100758961: patr class I histocompatibility antigen, A-126 alpha chain-like isoform X1 [K06751]
* 100758095: LOW QUALITY PROTEIN: patr class I histocompatibility antigen, A-126 alpha chain-like isoform X2 [K06751]
* 100753528: RT1 class I histocompatibility antigen, AA alpha chain isoform X2 [K06751]
* 100762763: LOW QUALITY PROTEIN: H-2 class I histocompatibility antigen, Q10 alpha chain-like isoform X2 [K06751]
* 100762478: H-2 class I histocompatibility antigen, Q10 alpha chain isoform X2 [K06751]
* 100757615: H-2 class I histocompatibility antigen, Q10 alpha chain isoform X1 [K06751]
* 100759246: H-2 class I histocompatibility antigen, Q10 alpha chain [K06751]
* 100751378: popy Class I histocompatibility antigen, A-1 alpha chain-like [K06751]
* 100689009: MHC class I antigen Hm1-C4 precursor [K06751]
* 100689008: MHC class I antigen Hm1-C5 isoform X1 [K06751]
* 103158895: H-2 class I histocompatibility antigen, Q10 alpha chain-like isoform X1 [K06751]
* 100761901: LOW QUALITY PROTEIN: H-2 class I histocompatibility antigen, Q10 alpha chain isoform X2 [K06751]
* 113831254: LOW QUALITY PROTEIN: H-2 class I histocompatibility antigen, Q10 alpha chain-like isoform X4 [K06751]
* 100773242: patr class I histocompatibility antigen, A-2 alpha chain [K06751]
* 118237718: RT1 class I histocompatibility antigen, AA alpha chain-like isoform X1 [K06751]
* Faslg (100773293): tumor necrosis factor ligand superfamily member 6 isoform X1 [K04389]
* Fas (100762537): tumor necrosis factor receptor superfamily member 6 isoform X1 [K04390]
* Prf1 (100761729): perforin-1 [K07818]
* 100751926: granzyme-like protein 2 [K01353; EC 3.4.21.79]
* 100754015: granzyme C [K01353; EC 3.4.21.79]
* 100754310: granzyme B-like [K01353; EC 3.4.21.79]
* 100754595: granzyme C-like [K01353; EC 3.4.21.79]
* 100754885: granzyme-like protein 2 [K01353; EC 3.4.21.79]
* 100755174: granzyme-like protein 2 [K01353; EC 3.4.21.79]
* 100755462: mast cell protease 8-like [K01353; EC 3.4.21.79]
* 100765811: granzyme B [K01353; EC 3.4.21.79]
* Ifng (100768486): interferon gamma isoform X2 [K04687]
* 107979912: killer cell immunoglobulin-like receptor 3DL1 isoform X2 [K07980]
* 100773640: natural killer cells antigen CD94-like [K06516]

[Compounds on the reference map, across all species]
Lipopolysaccharide; Nitric oxide

[Related pathways]
* Cytokine-cytokine receptor interaction; Apoptosis; Cell adhesion molecules; Antigen processing and presentation; Toll-like receptor signaling pathway; Natural killer cell mediated cytotoxicity; T cell receptor signaling pathway

[References]
* Ferrara JL and Reddy P. Pathophysiology of graft-versus-host disease. Semin Hematol 43:3-10 (2006) doi:10.1053/j.seminhematol.2005.09.001
* Reddy P. Pathophysiology of acute graft-versus-host disease. Hematol Oncol 21:149-61 (2003) doi:10.1002/hon.716
* Sun Y et al. Pathophysiology of acute graft-versus-host disease: recent advances. Transl Res 150:197-214 (2007) doi:10.1016/j.trsl.2007.06.003
* Jaksch M and Mattsson J. The pathophysiology of acute graft-versus-host disease. Scand J Immunol 61:398-409 (2005) doi:10.1111/j.1365-3083.2005.01595.x
* Vogelsang GB et al. Pathogenesis and treatment of graft-versus-host disease after bone marrow transplant. Annu Rev Med 54:29-52 (2003) doi:10.1146/annurev.med.54.101601.152339
* Reddy P and Ferrara JL. Immunobiology of acute graft-versus-host disease. Blood Rev 17:187-94 (2003) doi:10.1016/S0268-960X(03)00009-2
* Blazar BR and Murphy WJ. Bone marrow transplantation and approaches to avoid graft-versus-host disease (GVHD). Philos Trans R Soc Lond B Biol Sci 360:1747-67 (2005) doi:10.1098/rstb.2005.1701
* Couriel D et al. Acute graft-versus-host disease: pathophysiology, clinical manifestations, and management. Cancer 101:1936-46 (2004) doi:10.1002/cncr.20613
* Jacobsohn DA and Vogelsang GB. Acute graft versus host disease. Orphanet J Rare Dis 2:35 (2007) doi:10.1186/1750-1172-2-35
